7,8-dihydroneopterin triphosphate biosynthesis in Sphingobacterium paramultivorum

Class: Cofactor biosynthesis. Proteins placed by automatic annotation (unreviewed entries).

Sub-pathway: 7,8-dihydroneopterin triphosphate from GTP
Step 1 of 1: GTP cyclohydrolase I (EC 3.5.4.16). Genes: folE (HS960_00030, A0A7G5DWM1), folE (HS960_20775, A0A7G5E7G9)
  GTP + H2O = 7,8-dihydroneopterin 3'-triphosphate + formate + H(+) [RHEA:17473]
